1,4-dihydroxy-2-naphthoate biosynthesis in Aeromonas sobria

Class: Quinol/quinone metabolism. Proteins placed by automatic annotation (unreviewed entries).

Sub-pathway: 1,4-dihydroxy-2-naphthoate from chorismate
Step 1 of 7: isochorismate synthase (EC 5.4.4.2). Genes: menF (CJP16_02685, A0A2N3J6X5)
  chorismate = isochorismate [RHEA:18985]
Step 2 of 7: 2-succinyl-5-enolpyruvyl-6-hydroxy-3-cyclohexene-1-carboxylic-acid synthase (EC 2.2.1.9). Genes: menD (CJP16_02680, A0A2N3J6R2)
  isochorismate + 2-oxoglutarate + H(+) = 5-enolpyruvoyl-6-hydroxy-2-succinyl-cyclohex-3-ene-1-carboxylate + CO2 [RHEA:25593]
Step 3 of 7: 2-succinyl-6-hydroxy-2,4-cyclohexadiene-1-carboxylate synthase (EC 4.2.99.20). Genes: menH (CJP16_02675, A0A2N3J6S8)
  5-enolpyruvoyl-6-hydroxy-2-succinyl-cyclohex-3-ene-1-carboxylate = (1R,6R)-6-hydroxy-2-succinyl-cyclohexa-2,4-diene-1-carboxylate + pyruvate [RHEA:25597]
Step 4 of 7: o-succinylbenzoate synthase (EC 4.2.1.113). Genes: menC (CJP16_02665, A0A2N3J6Y2)
  (1R,6R)-6-hydroxy-2-succinyl-cyclohexa-2,4-diene-1-carboxylate = 2-succinylbenzoate + H2O [RHEA:10196]
Step 6 of 7: 1,4-dihydroxy-2-naphthoyl-CoA synthase (EC 4.1.3.36). Genes: menB (CJP16_02670, A0A1S2CTN4)
  2-succinylbenzoyl-CoA + H(+) = 1,4-dihydroxy-2-naphthoyl-CoA + H2O [RHEA:26562]
